Clusters of the STRING functional association network
Organism: Coxiella burnetii RSA 493
Each line gives the genes, then the name.

tpiA, yibO, eno, pgk, gap -> Hexose metabolic process
fumC, icd, CBU_1204, mdh, sucD, sucC, sucB, sucA, sdhB, sdhA, sdhD, sdhC, gltA, acnA -> Tricarboxylic acid cycle
